UDP-N-acetyl-alpha-D-glucosamine biosynthesis in Virgisporangium aliadipatigenens

Class: Nucleotide-sugar biosynthesis. Proteins placed by automatic annotation (unreviewed entries).

Sub-pathway: UDP-N-acetyl-alpha-D-glucosamine from N-acetyl-alpha-D-glucosamine 1-phosphate
Step 1 of 1: UDP-N-acetylglucosamine diphosphorylase (EC 2.7.7.23); glucosamine-1-phosphate N-acetyltransferase (EC 2.3.1.157). Genes: glmU (Val02_80500, A0A8J3YT20)
  N-acetyl-alpha-D-glucosamine 1-phosphate + UTP + H(+) = UDP-N-acetyl-alpha-D-glucosamine + diphosphate [RHEA:13509]
  alpha-D-glucosamine 1-phosphate + acetyl-CoA = N-acetyl-alpha-D-glucosamine 1-phosphate + CoA + H(+) [RHEA:13725]
